L-threonine biosynthesis in Marinomonas ushuaiensis DSM 15871

Class: Amino-acid biosynthesis. Proteins placed by automatic annotation (unreviewed entries).

Sub-pathway: L-threonine from L-aspartate
Step 1 of 5: aspartate kinase (EC 2.7.2.4). Genes: MUS1_04615 (X7E2D4)
  L-aspartate + ATP = 4-phospho-L-aspartate + ADP [RHEA:23776]
Step 2 of 5: aspartate-semialdehyde dehydrogenase (EC 1.2.1.11). Genes: asd (MUS1_07245, X7E6Z3)
  L-aspartate 4-semialdehyde + phosphate + NADP(+) = 4-phospho-L-aspartate + NADPH + H(+) [RHEA:24284]
Step 3 of 5: homoserine dehydrogenase (EC 1.1.1.3). Genes: MUS1_03640 (X7E2G6)
  L-homoserine + NAD(+) = L-aspartate 4-semialdehyde + NADH + H(+) [RHEA:15757]
Step 4 of 5: homoserine kinase (EC 2.7.1.39). Genes: thrB (MUS1_01450, X7EAQ6)
  L-homoserine + ATP = O-phospho-L-homoserine + ADP + H(+) [RHEA:13985]
Step 5 of 5: threonine synthase (EC 4.2.3.1). Genes: MUS1_03645 (X7E4P5)
  O-phospho-L-homoserine + H2O = L-threonine + phosphate [RHEA:10840]
